Organism: Bordetella genomosp. 11. Proteins placed by automatic annotation (unreviewed entries).

Sub-pathway: UDP from UMP (UMPK route)
Step 1 of 1: UMP kinase (EC 2.7.4.22). Genes: pyrH (CAL28_12980, A0A261UFH1)
  UMP + ATP = UDP + ADP [RHEA:24400]

Sub-pathway: CTP from UDP
Step 2 of 2: CTP synthase (glutamine hydrolyzing) (EC 6.3.4.2). Genes: pyrG (CAL28_09370, A0A261UEQ9)
  UTP + L-glutamine + ATP + H2O = CTP + L-glutamate + ADP + phosphate + 2 H(+) [RHEA:26426]
  UTP + NH4(+) + ATP = CTP + ADP + phosphate + 2 H(+) [RHEA:16597]
  L-glutamine + H2O = L-glutamate + NH4(+) [RHEA:15889]

Pathway: CTP biosynthesis via de novo pathway (pyrimidine metabolism) in Bordetella genomosp. 11.
